IMP biosynthesis via de novo pathway in Mycobacterium senuense

Class: Purine metabolism. Proteins placed by automatic annotation (unreviewed entries).

Sub-pathway: IMP from 5-formamido-1-(5-phospho-D-ribosyl)imidazole-4-carboxamide
Step 1 of 1: IMP cyclohydrolase (EC 3.5.4.10); phosphoribosylaminoimidazolecarboxamide formyltransferase (EC 2.1.2.3). Genes: purH (MSEN_23600, A0A7I9XM52)
  IMP + H2O = 5-formamido-1-(5-phospho-D-ribosyl)imidazole-4-carboxamide [RHEA:18445]
  (6R)-10-formyltetrahydrofolate + 5-amino-1-(5-phospho-beta-D-ribosyl)imidazole-4-carboxamide = 5-formamido-1-(5-phospho-D-ribosyl)imidazole-4-carboxamide + (6S)-5,6,7,8-tetrahydrofolate [RHEA:22192]

Sub-pathway: N(1)-(5-phospho-D-ribosyl)glycinamide from 5-phospho-alpha-D-ribose 1-diphosphate
Step 1 of 2: amidophosphoribosyltransferase (EC 2.4.2.14). Genes: purF (MSEN_40770, A0A7I9XSV1)
  5-phospho-beta-D-ribosylamine + L-glutamate + diphosphate = 5-phospho-alpha-D-ribose 1-diphosphate + L-glutamine + H2O [RHEA:14905]
Step 2 of 2: phosphoribosylamine--glycine ligase (EC 6.3.4.13). Genes: purD (MSEN_40480, A0A7I9XRD4)
  5-phospho-beta-D-ribosylamine + glycine + ATP = N(1)-(5-phospho-beta-D-ribosyl)glycinamide + ADP + phosphate + H(+) [RHEA:17453]

Sub-pathway: N(2)-formyl-N(1)-(5-phospho-D-ribosyl)glycinamide from N(1)-(5-phospho-D-ribosyl)glycinamide (10-formyl THF route)
Step 1 of 1: phosphoribosylglycinamide formyltransferase 1 (EC 2.1.2.2). Genes: purN (MSEN_23610, A0A7I9XKZ4)
  N(1)-(5-phospho-beta-D-ribosyl)glycinamide + (6R)-10-formyltetrahydrofolate = N(2)-formyl-N(1)-(5-phospho-beta-D-ribosyl)glycinamide + (6S)-5,6,7,8-tetrahydrofolate + H(+) [RHEA:15053]

Sub-pathway: 5-amino-1-(5-phospho-D-ribosyl)imidazole from N(2)-formyl-N(1)-(5-phospho-D-ribosyl)glycinamide
Step 1 of 2: phosphoribosylformylglycinamidine synthase (EC 6.3.5.3). Genes: purL (MSEN_40740, A0A7I9XQZ5), purS (MSEN_40680, A0A7I9XRF0)
  N(2)-formyl-N(1)-(5-phospho-beta-D-ribosyl)glycinamide + L-glutamine + ATP + H2O = 2-formamido-N(1)-(5-O-phospho-beta-D-ribosyl)acetamidine + L-glutamate + ADP + phosphate + H(+) [RHEA:17129]
Step 1 of 2: phosphoribosylformylglycinamidine synthase (EC 6.3.5.3); glutaminase (EC 3.5.1.2). Genes: purQ (MSEN_40690, A0A7I9XQV2)
  N(2)-formyl-N(1)-(5-phospho-beta-D-ribosyl)glycinamide + L-glutamine + ATP + H2O = 2-formamido-N(1)-(5-O-phospho-beta-D-ribosyl)acetamidine + L-glutamate + ADP + phosphate + H(+) [RHEA:17129]
  L-glutamine + H2O = L-glutamate + NH4(+) [RHEA:15889]
Step 2 of 2: phosphoribosylformylglycinamidine cyclo-ligase (EC 6.3.3.1). Genes: purM (MSEN_40930, A0A7I9XQV8)
  2-formamido-N(1)-(5-O-phospho-beta-D-ribosyl)acetamidine + ATP = 5-amino-1-(5-phospho-beta-D-ribosyl)imidazole + ADP + phosphate + H(+) [RHEA:23032]

Sub-pathway: 5-amino-1-(5-phospho-D-ribosyl)imidazole-4-carboxylate from 5-amino-1-(5-phospho-D-ribosyl)imidazole (N5-CAIR route)
Step 1 of 2: 5-(carboxyamino)imidazole ribonucleotide synthase (EC 6.3.4.18). Genes: purK (MSEN_02900, A0A7I9XGF4)
  5-amino-1-(5-phospho-beta-D-ribosyl)imidazole + hydrogencarbonate + ATP = 5-carboxyamino-1-(5-phospho-D-ribosyl)imidazole + ADP + phosphate + 2 H(+) [RHEA:19317]
Step 2 of 2: 5-(carboxyamino)imidazole ribonucleotide mutase (EC 5.4.99.18). Genes: purE (MSEN_02910, A0A7I9XF31)
  5-carboxyamino-1-(5-phospho-D-ribosyl)imidazole + H(+) = 5-amino-1-(5-phospho-D-ribosyl)imidazole-4-carboxylate [RHEA:13193]

Sub-pathway: 5-amino-1-(5-phospho-D-ribosyl)imidazole-4-carboxamide from 5-amino-1-(5-phospho-D-ribosyl)imidazole-4-carboxylate
Step 1 of 2: phosphoribosylaminoimidazolesuccinocarboxamide synthase (EC 6.3.2.6). Genes: purC (MSEN_40610, A0A7I9XQR5)
  5-amino-1-(5-phospho-D-ribosyl)imidazole-4-carboxylate + L-aspartate + ATP = (2S)-2-[5-amino-1-(5-phospho-beta-D-ribosyl)imidazole-4-carboxamido]succinate + ADP + phosphate + 2 H(+) [RHEA:22628]
Step 2 of 2: adenylosuccinate lyase (EC 4.3.2.2). Genes: purB (MSEN_40540, A0A7I9XQX5)
  N(6)-(1,2-dicarboxyethyl)-AMP = fumarate + AMP [RHEA:16853]
  (2S)-2-[5-amino-1-(5-phospho-beta-D-ribosyl)imidazole-4-carboxamido]succinate = 5-amino-1-(5-phospho-beta-D-ribosyl)imidazole-4-carboxamide + fumarate [RHEA:23920]

Sub-pathway: formate from 10-formyl-5,6,7,8-tetrahydrofolate
Step 1 of 1: formyltetrahydrofolate deformylase (EC 3.5.1.10). Genes: purU (MSEN_06530, A0A7I9XG39)
  (6R)-10-formyltetrahydrofolate + H2O = (6S)-5,6,7,8-tetrahydrofolate + formate + H(+) [RHEA:19833]
